Arginine and proline metabolism - Phaeoacremonium minimum
KEGG pathway tmn00330
Organism: Phaeoacremonium minimum (Eukaryotes > Fungi > Ascomycetes > Sordariomycetes)
Genes are placed on KEGG's reference pathway by orthology. The organism may not use every step.
Class: Metabolism > Amino acid metabolism

[Proline metabolism (module M00972, complete in this genome)]
1) L-Ornithine <=> L-Glutamate 5-semialdehyde. L-Ornithine + 2-Oxoglutarate <=> L-Glutamate 5-semialdehyde + L-Glutamate (R00667, EC 2.6.1.13). Catalysed by ornithine--oxo-acid transaminase: UCRPA7_6431.
2) L-Glutamate 5-semialdehyde <=> (S)-1-Pyrroline-5-carboxylate. L-Glutamate 5-semialdehyde <=> (S)-1-Pyrroline-5-carboxylate + H2O (R03314). Non-enzymatic.
3) (S)-1-Pyrroline-5-carboxylate <=> L-Proline. L-Proline + NAD+ <=> (S)-1-Pyrroline-5-carboxylate + NADH + H+ (R01248, EC 1.5.1.2). Catalysed by pyrroline-5-carboxylate reductase: UCRPA7_1427. Alternatively: L-Proline + NADP+ <=> (S)-1-Pyrroline-5-carboxylate + NADPH + H+ (R01251, EC 1.5.1.2). Catalysed by pyrroline-5-carboxylate reductase: UCRPA7_1427.
4) L-Proline => (S)-1-Pyrroline-5-carboxylate. L-Proline + Quinone <=> (S)-1-Pyrroline-5-carboxylate + Hydroquinone (R01253, EC 1.5.5.2). Catalysed by proline dehydrogenase: UCRPA7_8639.

[Proline biosynthesis, glutamate => proline (module M00015, complete in this genome)]
1) L-Glutamate => L-Glutamyl 5-phosphate. ATP + L-Glutamate <=> ADP + L-Glutamyl 5-phosphate (R00239, EC 2.7.2.11). Catalysed by glutamate 5-kinase: UCRPA7_45.
2) L-Glutamyl 5-phosphate => L-Glutamate 5-semialdehyde. L-Glutamate 5-semialdehyde + Orthophosphate + NADP+ <=> L-Glutamyl 5-phosphate + NADPH + H+ (R03313, EC 1.2.1.41). Catalysed by glutamate-5-semialdehyde dehydrogenase: UCRPA7_4589.
3) L-Glutamate 5-semialdehyde <=> (S)-1-Pyrroline-5-carboxylate. L-Glutamate 5-semialdehyde <=> (S)-1-Pyrroline-5-carboxylate + H2O (R03314). Non-enzymatic.
4) (S)-1-Pyrroline-5-carboxylate <=> L-Proline. Reaction R01251 (UCRPA7_1427), as in step 3 of module M00972.

[Polyamine biosynthesis, arginine => ornithine => putrescine (module M00134, complete in this genome)]
1) L-Arginine => L-Ornithine. L-Arginine + H2O <=> L-Ornithine + Urea (R00551, EC 3.5.3.1). Catalysed by arginase: UCRPA7_3201, UCRPA7_4750.
2) L-Ornithine => Putrescine. L-Ornithine <=> Putrescine + CO2 (R00670, EC 4.1.1.17). Catalysed by ornithine decarboxylase: UCRPA7_6971.

[Polyamine biosynthesis, arginine => agmatine => putrescine => spermidine (module M00133, partly present)]
1) L-Arginine => Agmatine. Reaction R00566. No gene is listed for this step.
2) Agmatine => Putrescine. Reaction R01157. No gene is listed for this step.
3) New starting compound: S-Adenosyl-L-methionine => S-Adenosylmethioninamine. S-Adenosyl-L-methionine + H+ <=> S-Adenosylmethioninamine + CO2 (R00178, EC 4.1.1.50). Catalysed by S-adenosylmethionine decarboxylase: UCRPA7_4303.
4) S-Adenosylmethioninamine + Putrescine => Spermidine. S-Adenosylmethioninamine + Putrescine <=> 5'-Methylthioadenosine + Spermidine (R01920, EC 2.5.1.16). Catalysed by spermidine synthase: UCRPA7_8917.

[GABA biosynthesis, eukaryotes, putrescine => GABA (module M00135, partly present)]
1) Putrescine => N-Acetylputrescine. Reaction R01156. No gene is listed for this step.
2) N-Acetylputrescine => N4-Acetylaminobutanal. N-Acetylputrescine + H2O + Oxygen <=> N4-Acetylaminobutanal + Ammonia + Hydrogen peroxide (R04025, EC 1.4.3.4). Catalysed by monoamine oxidase: UCRPA7_3533, UCRPA7_7155.
3) N4-Acetylaminobutanal => 4-Acetamidobutanoate. N4-Acetylaminobutanal + NAD+ + H2O <=> 4-Acetamidobutanoate + NADH + H+ (R05050, EC 1.2.1.3). Catalysed by aldehyde dehydrogenase (NAD+): UCRPA7_3121, UCRPA7_3838, UCRPA7_3851, UCRPA7_4257, UCRPA7_8036, UCRPA7_861, UCRPA7_8857.
4) 4-Acetamidobutanoate => 4-Aminobutanoate. Reaction R01987. No gene is listed for this step.

[Further reactions]
L-Glutamate 5-semialdehyde => L-Glutamate. L-Glutamate 5-semialdehyde + NADP+ + H2O <=> L-Glutamate + NADPH + H+ (R13148, EC 1.2.1.88). Catalysed by 1-pyrroline-5-carboxylate dehydrogenase: UCRPA7_2373, UCRPA7_7427.
4-Guanidinobutanamide => 4-Guanidinobutanoate. 4-Guanidinobutanamide + H2O <=> 4-Guanidinobutanoate + Ammonia (R03180, EC 3.5.1.4). Catalysed by amidase: UCRPA7_1097, UCRPA7_1337, UCRPA7_2466, UCRPA7_2787, UCRPA7_3139, UCRPA7_4990, UCRPA7_5677, UCRPA7_6242, UCRPA7_7314, UCRPA7_7333, UCRPA7_7754, UCRPA7_8157.
4-Aminobutyraldehyde => 4-Aminobutanoate. 4-Aminobutyraldehyde + NADP+ + H2O <=> 4-Aminobutanoate + NADPH + H+ (R01986, EC 1.2.1.3). Catalysed by aldehyde dehydrogenase (NAD+): UCRPA7_3121, UCRPA7_3838, UCRPA7_3851, UCRPA7_4257, UCRPA7_8036, UCRPA7_861, UCRPA7_8857.
4-Aminobutyraldehyde => 4-Aminobutanoate. 4-Aminobutyraldehyde + NAD+ + H2O <=> 4-Aminobutanoate + NADH + H+ (R02549, EC 1.2.1.3). Catalysed by aldehyde dehydrogenase (NAD+): UCRPA7_3121, UCRPA7_3838, UCRPA7_3851, UCRPA7_4257, UCRPA7_8036, UCRPA7_861, UCRPA7_8857.
Creatinine => N-Methylhydantoin. Creatinine + H2O <=> N-Methylhydantoin + Ammonia (R02922, EC 3.5.4.21). Catalysed by cytosine/creatinine deaminase: UCRPA7_2461.
L-Glutamate 5-semialdehyde => L-Glutamate. L-Glutamate 5-semialdehyde + NAD+ + H2O <=> L-Glutamate + NADH + H+ (R00245, EC 1.2.1.88). Catalysed by 1-pyrroline-5-carboxylate dehydrogenase: UCRPA7_2373, UCRPA7_7427.
(S)-1-Pyrroline-5-carboxylate => L-Glutamate. (S)-1-Pyrroline-5-carboxylate + NAD+ + 2 H2O <=> L-Glutamate + NADH + H+ (R00707, EC 1.2.1.88). Catalysed by 1-pyrroline-5-carboxylate dehydrogenase: UCRPA7_2373, UCRPA7_7427.
L-1-Pyrroline-3-hydroxy-5-carboxylate => Hydroxyproline. Hydroxyproline + NAD+ <=> L-1-Pyrroline-3-hydroxy-5-carboxylate + NADH + H+ (R03291, EC 1.5.1.2). Catalysed by pyrroline-5-carboxylate reductase: UCRPA7_1427.
L-1-Pyrroline-3-hydroxy-5-carboxylate => Hydroxyproline. Hydroxyproline + NADP+ <=> L-1-Pyrroline-3-hydroxy-5-carboxylate + NADPH + H+ (R03293, EC 1.5.1.2). Catalysed by pyrroline-5-carboxylate reductase: UCRPA7_1427.
L-4-Hydroxyglutamate semialdehyde => L-erythro-4-Hydroxyglutamate. L-erythro-4-Hydroxyglutamate + NADH + H+ <=> L-4-Hydroxyglutamate semialdehyde + NAD+ + H2O (R05051, EC 1.2.1.88). Catalysed by 1-pyrroline-5-carboxylate dehydrogenase: UCRPA7_2373, UCRPA7_7427.
L-erythro-4-Hydroxyglutamate => (4R)-4-Hydroxy-2-oxoglutarate. L-erythro-4-Hydroxyglutamate + 2-Oxoglutarate <=> (4R)-4-Hydroxy-2-oxoglutarate + L-Glutamate (R05052, EC 2.6.1.1). Catalysed by aspartate aminotransferase, cytoplasmic: UCRPA7_625.
(4R)-4-Hydroxy-2-oxoglutarate => Glyoxylate + Pyruvate. (4R)-4-Hydroxy-2-oxoglutarate <=> Pyruvate + Glyoxylate (R00471, EC 4.1.3.16). Catalysed by 4-hydroxy-2-oxoglutarate aldolase: UCRPA7_1105, UCRPA7_1858, UCRPA7_4535, UCRPA7_6686, UCRPA7_7278, UCRPA7_729, UCRPA7_7973.
L-1-Pyrroline-3-hydroxy-5-carboxylate => L-erythro-4-Hydroxyglutamate. L-1-Pyrroline-3-hydroxy-5-carboxylate + NAD+ + 2 H2O <=> L-erythro-4-Hydroxyglutamate + NADH + H+ (R04444, EC 1.2.1.88). Catalysed by 1-pyrroline-5-carboxylate dehydrogenase: UCRPA7_2373, UCRPA7_7427.
L-1-Pyrroline-3-hydroxy-5-carboxylate => L-erythro-4-Hydroxyglutamate. L-1-Pyrroline-3-hydroxy-5-carboxylate + NADP+ + 2 H2O <=> L-erythro-4-Hydroxyglutamate + NADPH + H+ (R04445, EC 1.2.1.88). Catalysed by 1-pyrroline-5-carboxylate dehydrogenase: UCRPA7_2373, UCRPA7_7427.

[Other genes on the map]
UCRPA7_1247: putative arginase family protein [K25365; EC 3.5.3.7, 3.5.3.10]
UCRPA7_2211: putative mitochondrial precursor protein [K25365; EC 3.5.3.7, 3.5.3.10]
UCRPA7_2545: putative agmatinase 1 protein [K25365; EC 3.5.3.7, 3.5.3.10]
UCRPA7_4970: putative agmatinase 1 protein [K25365; EC 3.5.3.7, 3.5.3.10]
UCRPA7_4971: putative arginase family protein [K25365; EC 3.5.3.7, 3.5.3.10]
UCRPA7_6655: putative agmatinase 1 protein [K25365; EC 3.5.3.7, 3.5.3.10]
UCRPA7_8708: putative arginase family protein [K25365; EC 3.5.3.7, 3.5.3.10]

[Modules complete in this genome]
Polyamine biosynthesis, arginine => ornithine => putrescine (M00134)
Proline biosynthesis, glutamate => proline (M00015)
Proline degradation, proline => glutamate (M00970)
Proline metabolism (M00972)
